L-arabinan degradation in Povalibacter uvarum

Class: Glycan metabolism. Proteins placed by automatic annotation (unreviewed entries).

Other members. Genes: HNQ60_004312 (A0A841HTV6)
